L-threonine biosynthesis in Pullulanibacillus camelliae

Class: Amino-acid biosynthesis. Proteins placed by automatic annotation (unreviewed entries).

Sub-pathway: L-threonine from L-aspartate
Step 1 of 5: aspartate kinase (EC 2.7.2.4). Genes: lysC (GCM10011391_21460, A0A8J2VXK4), yclM (GCM10011391_24500, A0A8J2YI82), dapG (GCM10011391_26130, A0A8J3DUK7)
  L-aspartate + ATP = 4-phospho-L-aspartate + ADP [RHEA:23776]
Step 2 of 5: aspartate-semialdehyde dehydrogenase (EC 1.2.1.11). Genes: asd (GCM10011391_26140, A0A8J3DWB7)
  L-aspartate 4-semialdehyde + phosphate + NADP(+) = 4-phospho-L-aspartate + NADPH + H(+) [RHEA:24284]
Step 3 of 5: homoserine dehydrogenase (EC 1.1.1.3). Genes: hom (GCM10011391_19130, A0A8J2YH43), GCM10011391_29030 (A0A8J2YKN6)
  L-homoserine + NADP(+) = L-aspartate 4-semialdehyde + NADPH + H(+) [RHEA:15761]
Step 4 of 5: homoserine kinase (EC 2.7.1.39). Genes: thrB (GCM10011391_19110, A0A8J2VNG2)
  L-homoserine + ATP = O-phospho-L-homoserine + ADP + H(+) [RHEA:13985]
Step 5 of 5: threonine synthase (EC 4.2.3.1). Genes: thrC (GCM10011391_19120, A0A8J2VY30)
  O-phospho-L-homoserine + H2O = L-threonine + phosphate [RHEA:10840]
